Target: PRDX1
Organism: Homo sapiens
Evidence: text mining, prediction, high-throughput screens or automatic expansion of pathway diagrams; not curated as such by hand
Identifier: Q06830
Protein name: Peroxiredoxin-1

Text-mined or predicted regulation:
- MST1 (Hepatocyte growth factor-like protein) acts on PRDX1 [REACH, Sparser; PMID 23985272, 30678096]
- SRC (Proto-oncogene tyrosine-protein kinase Src) acts on PRDX1 [Sparser; PMID 30678096]
- STK3 (Serine/threonine-protein kinase 3) acts on PRDX1 [REACH; PMID 30678096]
- NFE2L2 (Nuclear factor erythroid 2-related factor 2) induces transcription of PRDX1 [ExTRI, GEREDB; PMID 12745069, 12960165, 14673141, 14752028, 17234762, 17606720]
- NFKB1 complex induces transcription of PRDX1 [ExTRI; PMID 23185615]
- NFKB1+NFKB2 complex induces transcription of PRDX1 [ExTRI; PMID 23185615]
- NFKB1+REL complex induces transcription of PRDX1 [ExTRI; PMID 23185615]
- NFKB1+RELA complex induces transcription of PRDX1 [ExTRI; PMID 23185615]
- NFKB1+RELB complex induces transcription of PRDX1 [ExTRI; PMID 23185615]
- NFKB2 complex induces transcription of PRDX1 [ExTRI; PMID 23185615]
- NFKB2+REL complex induces transcription of PRDX1 [ExTRI; PMID 23185615]
- NFKB2+RELA complex induces transcription of PRDX1 [ExTRI; PMID 23185615]
- NFKB2+RELB complex induces transcription of PRDX1 [ExTRI; PMID 23185615]
- REL complex induces transcription of PRDX1 [ExTRI; PMID 23185615]
- RELA complex induces transcription of PRDX1 [ExTRI; PMID 23185615]
- RELA+RELB complex induces transcription of PRDX1 [ExTRI; PMID 23185615]
- RELB complex induces transcription of PRDX1 [ExTRI; PMID 23185615]
- REL+RELA complex induces transcription of PRDX1 [ExTRI; PMID 23185615]
- REL+RELB complex induces transcription of PRDX1 [ExTRI; PMID 23185615]
- TP53 (Cellular tumor antigen p53) regulates transcription of PRDX1 [ARACNe-GTEx, PAZAR, DoRothEA confidence D; PMID 21394211]
- Transcription factors without a cited paper, each regulates transcription of PRDX1: BRCA1, GTF2B, TAF1, TBP, ZBTB33 [ENCODE-proximal]; CEBPA, CTCF, E2F1, E2F4, EGR1, ESR1, HNF4A, MITF, SPI1, STAT1 [PAZAR, DoRothEA confidence D]; ETS1 [ENCODE-proximal, PAZAR, DoRothEA confidence D]
- Phosphorylation at Thr90 by MST1 [REACH, Sparser; PMID 30678096]; STK3 [REACH; PMID 30678096]
- Phosphorylation at Thr183 by MST1 [REACH, Sparser; PMID 23985272]
- Phosphorylation at Tyr194 by SRC [Sparser; PMID 30678096]